A KEGG organism pathway
Organism: Cyprinodon tularosa (White Sands pupfish) (Eukaryotes > Animals > Fishes > other Teleostei)
Genes are placed on KEGG's reference pathway by orthology. The organism may not use every step.

[Interactions and regulation (reference wiring, genes placed by orthology)]
* pan2 binds pan3.
* pabpc4 group (pabpc4, pabpc1b, 119773007 [PABPC], 119774080 [PABPC]) binds btg3 group (btg3, btg4, btg1, 119774245 [TOB], 119777657 [TOB], si:dkey-79d12.5, 119799393 [TOB]).
* pabpc4 group activates pan3 by binding.
* pabpc4 group activates cnot7/cnot8.

[Genes]
* pfkla (119771915): ATP-dependent 6-phosphofructokinase, liver type [K00850; EC 2.7.1.11]
* pfkmb (119776687): phosphofructokinase, muscle b [K00850; EC 2.7.1.11]
* pfkma (119782232): phosphofructokinase, muscle a [K00850; EC 2.7.1.11]
* pfkpa (119787941): ATP-dependent 6-phosphofructokinase, platelet type isoform X1 [K00850; EC 2.7.1.11]
* 119788873: ATP-dependent 6-phosphofructokinase, platelet type-like isoform X1 [K00850; EC 2.7.1.11]
* 119790257: polyribonucleotide nucleotidyltransferase 1, mitochondrial [K00962; EC 2.7.7.8]
* parn (119784676): poly(A)-specific ribonuclease PARN [K01148; EC 3.1.13.4]
* eno3 (119778322): beta-enolase [K01689; EC 4.2.1.11]
* 119783128: gamma-enolase-like [K01689; EC 4.2.1.11]
* eno1b (119785266): enolase 1b, (alpha) [K01689; EC 4.2.1.11]
* eno2 (119795052): gamma-enolase isoform X1 [K01689; EC 4.2.1.11]
* eno1a (119797071): enolase 1a, (alpha) isoform X1 [K01689; EC 4.2.1.11]
* tent4b (119781954): terminal nucleotidyltransferase 4B [K03514; EC 2.7.7.19]
* 119791351: terminal nucleotidyltransferase 4A-like [K03514; EC 2.7.7.19]
* tent4a (119792929): terminal nucleotidyltransferase 4A isoform X1 [K03514; EC 2.7.7.19]
* exosc9 (119786930): exosome complex component RRP45 [K03678]
* exosc2 (119781530): exosome complex component RRP4 [K03679]
* exosc3 (119784549): exosome complex component RRP40 [K03681]
* hspa9 (119777825): stress-70 protein, mitochondrial [K04043]
* hspd1 (119792026): 60 kDa heat shock protein, mitochondrial [K04077; EC 5.6.1.7]
* exosc1 (119774370): exosome complex component CSL4 [K07573]
* cnot4a (119799129): CCR4-NOT transcription complex subunit 4 isoform X1 [K10643; EC 2.3.2.27]
* exosc4 (119795654): exosome complex component RRP41 [K11600]
* pan2 (119799456): PAN2-PAN3 deadenylation complex catalytic subunit PAN2 [K12571; EC 3.1.13.4]
* pan3 (119789069): PAN2-PAN3 deadenylation complex subunit PAN3 [K12572]
* cnot3a (119783041): CCR4-NOT transcription complex subunit 3a isoform X1 [K12580]
* 119795004: CCR4-NOT transcription complex subunit 3-like isoform X1 [K12580]
* cnot7 (119788043): CCR4-NOT transcription complex subunit 7 [K12581]
* cnot8 (119790289): CCR4-NOT transcription complex subunit 8 [K12581]
* dcps (119797263): m7GpppX diphosphatase [K12584; EC 3.6.1.59]
* dis3 (119789102): exosome complex exonuclease RRP44 [K12585; EC 3.1.13.-]
* exosc8 (119779220): exosome complex component RRP43 [K12586]
* exosc6 (119776348): exosome complex component MTR3 [K12587]
* exosc7 (119778009): exosome complex component RRP42 [K12589]
* exosc5 (119785731): exosome complex component RRP46 [K12590]
* exosc10 (119797087): exosome component 10 [K12591; EC 3.1.13.-]
* c1d (119798117): nuclear nucleic acid-binding protein C1D [K12592]
* mphosph6 (119781636): M-phase phosphoprotein 6 [K12593]
* 119788306: zinc finger CCHC domain-containing protein 7-like isoform X1 [K12597]
* zcchc7 (119794216): zinc finger CCHC domain-containing protein 7 [K12597]
* mtrex (119776549): exosome RNA helicase MTR4 [K12598; EC 5.6.2.6]
* skic2 (119778032): helicase SKI2W [K12599; EC 5.6.2.6]
* skic3 (119773031): tetratricopeptide repeat protein 37 [K12600]
* skic8 (119793956): WD repeat-containing protein 61 [K12602]
* 119777894: CCR4-NOT transcription complex subunit 6 isoform X1 [K12603; EC 3.1.13.4]
* cnot6l (119797445): CCR4-NOT transcription complex subunit 6-like [K12603; EC 3.1.13.4]
* cnot1 (119789184): CCR4-NOT transcription complex subunit 1 isoform X1 [K12604]
* 119796585: CCR4-NOT transcription complex subunit 2-like [K12605]
* cnot2 (119796778): CCR4-NOT transcription complex subunit 2 isoform X1 [K12605]
* cnot9 (119774027): CCR4-NOT transcription complex subunit 9 [K12606]
* cnot10 (119792171): CCR4-NOT transcription complex subunit 10 isoform X1 [K12607]
* dcp1a (119789214): mRNA-decapping enzyme 1A [K12610; EC 3.-.-.-]
* dcp1b (119786208): mRNA-decapping enzyme 1B isoform X1 [K12611; EC 3.-.-.-]
* dcp2 (119788499): m7GpppN-mRNA hydrolase isoform X1 [K12613; EC 3.6.1.62]
* 119781153: probable ATP-dependent RNA helicase ddx6 [K12614; EC 5.6.2.7]
* ddx6 (119786514): probable ATP-dependent RNA helicase ddx6 [K12614; EC 5.6.2.7]
* edc3 (119775808): enhancer of mRNA-decapping protein 3 [K12615]
* edc4 (119787223): enhancer of mRNA-decapping protein 4 isoform X1 [K12616]
* patl1 (119785516): LOW QUALITY PROTEIN: protein PAT1 homolog 1 [K12617]
* xrn1 (119793331): 5'-3' exoribonuclease 1 isoform X1 [K12618; EC 3.1.13.-]
* xrn2 (119796696): 5'-3' exoribonuclease 2 [K12619; EC 3.1.13.-]
* lsm1 (119784934): U6 snRNA-associated Sm-like protein LSm1 [K12620]
* lsm2 (119795887): smx5 [K12621]
* lsm3 (119793543): snRNA-associated Sm-like protein LSm3 [K12622]
* lsm4 (119794385): U6 snRNA-associated Sm-like protein LSm4 [K12623]
* lsm5 (119796390): U6 snRNA-associated Sm-like protein LSm5 [K12624]
* lsm6 (119773900): U6 snRNA-associated Sm-like protein LSm6 [K12625]
* lsm7 (119798451): U6 snRNA-associated Sm-like protein LSm7 isoform X1 [K12626]
* lsm8 (119796594): LSM8 homolog, U6 small nuclear RNA associated [K12627]
* 119773007: polyadenylate-binding protein 1A [K13126]
* 119774080: embryonic polyadenylate-binding protein B-like [K13126]
* pabpc4 (119774190): polyadenylate-binding protein 4 isoform X1 [K13126]
* pabpc1b (119784825): polyadenylate-binding protein 1b [K13126]
* dhx36 (119788847): ATP-dependent DNA/RNA helicase DHX36 [K14442; EC 5.6.2.6]
* 119774245: protein Tob1-like [K14443]
* btg3 (119775784): protein BTG3 [K14443]
* 119777657: protein Tob1-like [K14443]
* btg4 (119777719): protein BTG4 isoform X1 [K14443]
* si:dkey-79d12.5 (119783825): maternal B9.15 protein [K14443]
* btg1 (119789339): protein BTG1 [K14443]
* 119799393: protein Tob2 [K14443]
* zgc:103759 (119772913): U8 snoRNA-decapping enzyme isoform X1 [K16855; EC 3.6.1.62, 3.6.1.64]
* dis3l (119797695): DIS3-like exonuclease 1 [K18681; EC 3.1.13.-]

The pathway described above: RNA degradation - Cyprinodon tularosa (White Sands pupfish)
KEGG pathway ctul03018
Class: Genetic Information Processing > Folding, sorting and degradation
